Fatty acid biosynthesis in Pararhodospirillum photometricum DSM 122

Class: Lipid metabolism. Proteins placed by automatic annotation (unreviewed entries).

Member: enoyl-[acyl-carrier-protein] reductase (NADH) (EC 1.3.1.9). Genes: RSPPHO_00054 (H6SIQ3)
  a 2,3-saturated acyl-[ACP] + NAD(+) = a (2E)-enoyl-[ACP] + NADH + H(+) [RHEA:10240]
Member: beta-ketoacyl-[acyl-carrier-protein] synthase III (EC 2.3.1.180). Genes: fabH1 (RSPPHO_00904, H6SRK1)
  malonyl-[ACP] + acetyl-CoA + H(+) = 3-oxobutanoyl-[ACP] + CO2 + CoA [RHEA:12080]
Member: 3-oxoacyl-[acyl-carrier-protein] reductase (EC 1.1.1.100). Genes: RSPPHO_01368 (H6SJ29)
  a (3R)-hydroxyacyl-[ACP] + NADP(+) = a 3-oxoacyl-[ACP] + NADPH + H(+) [RHEA:17397]
Other members. Genes: RSPPHO_01366 (H6SJ27), acpP (RSPPHO_01367, H6SJ28), acpP (RSPPHO_02819, H6SPC0), RSPPHO_00975 (H6SRS2)
